Pyridoxal phosphate biosynthesis in Methanopyrus kandleri AV19

Genome GCF_000007185.1 (Euryarchaeota); 2 of 8 orthologous groups present.

- SNZ1, Pyridoxal 5'-phosphate synthase subunit PdxS (COG0214; EC 4.3.3.6): MK_RS07335 (WP_011019739.1, 295 aa)
- SNZ2, Pyridoxal 5'-phosphate synthase subunit PdxT (glutamine amidotransferase) (COG0311; EC 4.3.3.6): MK_RS05625 (WP_011019430.1, 202 aa)
Not found in this genome: PdxB (COG1052), dxs (COG1154), pdxA (COG1995), pdxJ (COG0854), pdxK (COG2240), pdxH (COG0259)
